IMP biosynthesis via salvage pathway in Rahnella contaminans

Class: Purine metabolism. Proteins placed by automatic annotation (unreviewed entries).

Sub-pathway: IMP from hypoxanthine
Step 1 of 1: hypoxanthine phosphoribosyltransferase (EC 2.4.2.8). Genes: hpt (GW579_10905, A0A6M2B2V7)
  IMP + diphosphate = hypoxanthine + 5-phospho-alpha-D-ribose 1-diphosphate [RHEA:17973]
  GMP + diphosphate = guanine + 5-phospho-alpha-D-ribose 1-diphosphate [RHEA:25424]

Sub-pathway: IMP from inosine
Step 1 of 1: inosine kinase (EC 2.7.1.73). Genes: gsk (GW579_12490, A0A6M2B5G3)
  inosine + ATP = IMP + ADP + H(+) [RHEA:21140]
  guanosine + ATP = GMP + ADP + H(+) [RHEA:27710]
